Pathway: Fructose and mannose metabolism - Geobacillus subterraneus
KEGG pathway gsr00051
Organism: Geobacillus subterraneus (Prokaryotes > Bacteria > Bacilli > Geobacillus)
The steps and any description are KEGG's general ones. This genome's genes are matched to them by orthology.
Class: Metabolism > Carbohydrate metabolism

## GDP-Man biosynthesis, Fru-6P => GDP-Man (module M01000, complete in this genome)
(1) D-Fructose 6-phosphate <=> D-Mannose 6-phosphate. D-Mannose 6-phosphate <=> D-Fructose 6-phosphate (R00772, EC 5.3.1.8). Catalysed by mannose-6-phosphate isomerase: GS3922_15940.
(2) D-Mannose 6-phosphate <=> D-Mannose 1-phosphate (R01818, EC 5.4.2.8). Catalysed by phosphomannomutase / phosphoglucomutase: GS3922_13840.
(3) D-Mannose 1-phosphate => GDP-mannose. GTP + D-Mannose 1-phosphate <=> Diphosphate + GDP-mannose (R00885, EC 2.7.7.13). Catalysed by mannose-1-phosphate guanylyltransferase: GS3922_13855.

## Further reactions
  D-Fructose => D-Fructose 6-phosphate. ATP + D-Fructose <=> ADP + D-Fructose 6-phosphate (R00760, EC 2.7.1.4). Catalysed by fructokinase: GS3922_00245.
  D-Fructose 6-phosphate => D-Fructose 1,6-bisphosphate. ATP + D-Fructose 6-phosphate <=> ADP + D-Fructose 1,6-bisphosphate (R00756, EC 2.7.1.11). Catalysed by 6-phosphofructokinase 1: GS3922_02515.
  D-Fructose 1,6-bisphosphate => D-Fructose 6-phosphate. D-Fructose 1,6-bisphosphate + H2O <=> D-Fructose 6-phosphate + Orthophosphate (R00762, EC 3.1.3.11). Catalysed by fructose-1,6-bisphosphatase II: glpX (GS3922_16355).
  D-Fructose 1,6-bisphosphate <=> D-Glyceraldehyde 3-phosphate. D-Fructose 1,6-bisphosphate <=> Glycerone phosphate + D-Glyceraldehyde 3-phosphate (R01068, EC 4.1.2.13). Catalysed by fructose-bisphosphate aldolase, class II: GS3922_07130, GS3922_16340.
  D-Glyceraldehyde 3-phosphate <=> Glycerone phosphate (R01015, EC 5.3.1.1). Catalysed by triosephosphate isomerase (TIM): tpiA (GS3922_00970).
  D-Fructose 1-phosphate <=> Glycerone phosphate + D-Glyceraldehyde (R02568, EC 4.1.2.13). Catalysed by fructose-bisphosphate aldolase, class II: GS3922_07130, GS3922_16340.
  D-Fructose 1-phosphate => D-Fructose 1,6-bisphosphate. ATP + D-Fructose 1-phosphate <=> ADP + D-Fructose 1,6-bisphosphate (R13203, EC 2.7.1.56). Catalysed by 1-phosphofructokinase: GS3922_07315.
  D-Fructose => D-Fructose 1-phosphate. Protein N(pi)-phospho-L-histidine + D-Fructose <=> Protein histidine + D-Fructose 1-phosphate (R03232, EC 2.7.1.202). Catalysed by fructose PTS system EIIBC or EIIC component: GS3922_07320.
  alpha-D-Glucose <=> D-Fructose (R00878, EC 5.3.1.5). Catalysed by xylose isomerase: GS3922_07145.
  D-Allose 6-phosphate <=> D-Allulose 6-phosphate (R09030, EC 5.3.1.6). Catalysed by ribose 5-phosphate isomerase B: GS3922_16415.
  D-Mannitol 1-phosphate <=> D-Fructose 6-phosphate. D-Mannitol 1-phosphate + NAD+ <=> D-Fructose 6-phosphate + NADH + H+ (R00758, EC 1.1.1.17). Catalysed by mannitol-1-phosphate 5-dehydrogenase: GS3922_06895.
  Mannitol => D-Mannitol 1-phosphate. Protein N(pi)-phospho-L-histidine + Mannitol <=> Protein histidine + D-Mannitol 1-phosphate (R02704, EC 2.7.1.197). Catalysed by mannitol PTS system EIIA component: GS3922_06890; mannitol PTS system EIICBA or EIICB component: GS3922_06880.

## Compounds on the reference map, across all species
D-Fructose 6-phosphate; D-Fructose; GDP-mannose; Glycerone phosphate; D-Glyceraldehyde 3-phosphate; D-Mannose; (S)-Lactate; L-Sorbose; alpha-D-Glucose; D-Mannose 6-phosphate; GDP-L-fucose; D-Fructose 1,6-bisphosphate; Mannitol; (S)-Lactaldehyde; Mannan; L-Rhamnose; D-Glyceraldehyde; D-Mannose 1-phosphate; D-Mannitol 1-phosphate; beta-D-Fructose 2,6-bisphosphate; D-Sorbitol; L-Rhamnulose; GDP-D-mannuronate; L-Fucose; D-Fructose 1-phosphate; Sorbitol 6-phosphate; L-Fuculose 1-phosphate; L-Rhamnulose 1-phosphate; GDP-4-dehydro-6-deoxy-D-mannose; Fructan; D-Allose; L-Fuconate; L-Fuculose; (Alginate)n; L-Rhamnonate; L-Rhamnofuranose; 1,4-beta-D-Mannan; Sorbose 1-phosphate; D-Allose 6-phosphate; GDP-6-deoxy-D-talose; L-Fucose 1-phosphate; L-Rhamnono-1,4-lactone; GDP-6-deoxy-D-mannose; beta-D-Fructose 2-phosphate; 2-Dehydro-3-deoxy-L-fuconate; 2-Dehydro-3-deoxy-L-rhamnonate; (beta-D-Mannuronate)n; Oligouronide with 4-deoxy-alpha-L-erythro-hex-4-enopyranuronosyl group; ADP-mannose; 2-(alpha-D-Mannosyl)-3-phosphoglycerate; 2-O-(alpha-D-Mannosyl)-D-glycerate; L-Fucono-1,5-lactone; D-Allulose 6-phosphate; 2,4-Diketo-3-deoxy-L-fuconate; beta-L-Fucopyranose

## Modules complete in this genome
  GDP-Man biosynthesis, Fru-6P => GDP-Man (M01000)

## Related pathways
  Glycolysis / Gluconeogenesis; Galactose metabolism; Ascorbate and aldarate metabolism; Amino sugar and nucleotide sugar metabolism; Pyruvate metabolism
